RNA processing > organelle machinery > RNA modification > C-to-U RNA editing > PPR-type RNA editing factor activities
Saccharum spontaneum, MapMan bin assignment (PLAZA 5.0)

Identifier: 16.11.3.3.4
Parent bin: RNA processing > organelle machinery > RNA modification > C-to-U RNA editing
Child terms with annotated genes: RNA processing > organelle machinery > RNA modification > C-to-U RNA editing > PPR-type RNA editing factor activities > RNA editing factor (SLO1) (2); RNA processing > organelle machinery > RNA modification > C-to-U RNA editing > PPR-type RNA editing factor activities > RNA editing factor (MEF12) (3); RNA processing > organelle machinery > RNA modification > C-to-U RNA editing > PPR-type RNA editing factor activities > RNA editing factor (MEF13) (5); RNA processing > organelle machinery > RNA modification > C-to-U RNA editing > PPR-type RNA editing factor activities > RNA editing factor (MEF14) (3); RNA processing > organelle machinery > RNA modification > C-to-U RNA editing > PPR-type RNA editing factor activities > RNA editing factor (MEF18) (1); RNA processing > organelle machinery > RNA modification > C-to-U RNA editing > PPR-type RNA editing factor activities > RNA editing factor (MEF21) (3); RNA processing > organelle machinery > RNA modification > C-to-U RNA editing > PPR-type RNA editing factor activities > RNA editing factor (DYW2) (5); RNA processing > organelle machinery > RNA modification > C-to-U RNA editing > PPR-type RNA editing factor activities > RNA editing factor (SLO2) (3); RNA processing > organelle machinery > RNA modification > C-to-U RNA editing > PPR-type RNA editing factor activities > RNA editing factor (POCO) (8); RNA processing > organelle machinery > RNA modification > C-to-U RNA editing > PPR-type RNA editing factor activities > RNA editing factor (MEF37) (3); RNA processing > organelle machinery > RNA modification > C-to-U RNA editing > PPR-type RNA editing factor activities > RNA editing factor (MEF29) (1); RNA processing > organelle machinery > RNA modification > C-to-U RNA editing > PPR-type RNA editing factor activities > RNA editing factor (REME1) (1); RNA processing > organelle machinery > RNA modification > C-to-U RNA editing > PPR-type RNA editing factor activities > RNA editing factor (REME2/PGL1) (1); RNA processing > organelle machinery > RNA modification > C-to-U RNA editing > PPR-type RNA editing factor activities > RNA editing factor (MEF35) (2); RNA processing > organelle machinery > RNA modification > C-to-U RNA editing > PPR-type RNA editing factor activities > RNA editing factor (OTP72) (6); RNA processing > organelle machinery > RNA modification > C-to-U RNA editing > PPR-type RNA editing factor activities > RNA editing factor (OTP87) (1); RNA processing > organelle machinery > RNA modification > C-to-U RNA editing > PPR-type RNA editing factor activities > RNA editing factor (MEF32) (3); RNA processing > organelle machinery > RNA modification > C-to-U RNA editing > PPR-type RNA editing factor activities > RNA editing factor (MEF25) (1); RNA processing > organelle machinery > RNA modification > C-to-U RNA editing > PPR-type RNA editing factor activities > RNA editing factor (DYW7) (4); RNA processing > organelle machinery > RNA modification > C-to-U RNA editing > PPR-type RNA editing factor activities > RNA editing factor (DEK36) (3); RNA processing > organelle machinery > RNA modification > C-to-U RNA editing > PPR-type RNA editing factor activities > RNA editing factor (GRS1/EMP9) (2); RNA processing > organelle machinery > RNA modification > C-to-U RNA editing > PPR-type RNA editing factor activities > RNA editing factor (SEL1/PDM1) (2); RNA processing > organelle machinery > RNA modification > C-to-U RNA editing > PPR-type RNA editing factor activities > RNA editing factor (CLB19) (4); RNA processing > organelle machinery > RNA modification > C-to-U RNA editing > PPR-type RNA editing factor activities > RNA editing factor (ECB2/VAC1) (4); RNA processing > organelle machinery > RNA modification > C-to-U RNA editing > PPR-type RNA editing factor activities > RNA editing factor (AEF1) (2); RNA processing > organelle machinery > RNA modification > C-to-U RNA editing > PPR-type RNA editing factor activities > RNA editing factor (CRR21) (3); RNA processing > organelle machinery > RNA modification > C-to-U RNA editing > PPR-type RNA editing factor activities > RNA editing factor (CRR22) (2); RNA processing > organelle machinery > RNA modification > C-to-U RNA editing > PPR-type RNA editing factor activities > RNA editing factor (CRR28) (1); RNA processing > organelle machinery > RNA modification > C-to-U RNA editing > PPR-type RNA editing factor activities > RNA editing factor (ELI1) (2); RNA processing > organelle machinery > RNA modification > C-to-U RNA editing > PPR-type RNA editing factor activities > RNA editing factor (OTP81) (1); RNA processing > organelle machinery > RNA modification > C-to-U RNA editing > PPR-type RNA editing factor activities > RNA editing factor (OTP85) (3); RNA processing > organelle machinery > RNA modification > C-to-U RNA editing > PPR-type RNA editing factor activities > RNA editing factor (OTP86) (3); RNA processing > organelle machinery > RNA modification > C-to-U RNA editing > PPR-type RNA editing factor activities > RNA editing factor (PPME) (3); RNA processing > organelle machinery > RNA modification > C-to-U RNA editing > PPR-type RNA editing factor activities > RNA editing factor (PDM2) (3); RNA processing > organelle machinery > RNA modification > C-to-U RNA editing > PPR-type RNA editing factor activities > RNA editing factor (CWM1) (5); RNA processing > organelle machinery > RNA modification > C-to-U RNA editing > PPR-type RNA editing factor activities > RNA editing factor (CRR2) (3); RNA processing > organelle machinery > RNA modification > C-to-U RNA editing > PPR-type RNA editing factor activities > RNA editing factor (PGN) (2); RNA processing > organelle machinery > RNA modification > C-to-U RNA editing > PPR-type RNA editing factor activities > RNA editing factor (MEF9) (2); RNA processing > organelle machinery > RNA modification > C-to-U RNA editing > PPR-type RNA editing factor activities > RNA editing factor (MEF10) (2); RNA processing > organelle machinery > RNA modification > C-to-U RNA editing > PPR-type RNA editing factor activities > RNA editing factor (MEF11) (3)

RNA processing > organelle machinery > RNA modification > C-to-U RNA editing > PPR-type RNA editing factor activities > RNA editing factor (SLO1) (2):
- Sspon.01G0017520-2C
- Sspon.01G0017520-3D

RNA processing > organelle machinery > RNA modification > C-to-U RNA editing > PPR-type RNA editing factor activities > RNA editing factor (MEF12) (3):
- Sspon.05G0007110-1A
- Sspon.05G0007110-2B
- Sspon.05G0007110-4D

RNA processing > organelle machinery > RNA modification > C-to-U RNA editing > PPR-type RNA editing factor activities > RNA editing factor (MEF13) (5):
Sspon.07G0018020-2B, Sspon.07G0018020-1P, Sspon.07G0018020-3C, Sspon.05G0007110-4D, Sspon.07G0018020-4D

RNA processing > organelle machinery > RNA modification > C-to-U RNA editing > PPR-type RNA editing factor activities > RNA editing factor (MEF14) (3):
- Sspon.06G0014610-1A
- Sspon.06G0014610-1T
- Sspon.06G0014610-2B

RNA processing > organelle machinery > RNA modification > C-to-U RNA editing > PPR-type RNA editing factor activities > RNA editing factor (MEF18) (1):
- Sspon.02G0037020-1B

RNA processing > organelle machinery > RNA modification > C-to-U RNA editing > PPR-type RNA editing factor activities > RNA editing factor (MEF21) (3):
Sspon.05G0006870-1A, Sspon.05G0006870-3D, Sspon.05G0006870-2B

RNA processing > organelle machinery > RNA modification > C-to-U RNA editing > PPR-type RNA editing factor activities > RNA editing factor (DYW2) (5):
- Sspon.03G0016790-1A
- Sspon.07G0000420-1A
- Sspon.07G0000420-2B
- Sspon.07G0000420-3C
- Sspon.07G0000420-4D

RNA processing > organelle machinery > RNA modification > C-to-U RNA editing > PPR-type RNA editing factor activities > RNA editing factor (SLO2) (3):
- Sspon.05G0011040-1A
- Sspon.05G0011040-2C
- Sspon.05G0032860-1C

RNA processing > organelle machinery > RNA modification > C-to-U RNA editing > PPR-type RNA editing factor activities > RNA editing factor (POCO) (8):
Sspon.02G0018070-1A, Sspon.03G0016300-3D, Sspon.02G0018070-3D, Sspon.03G0016300-2C, Sspon.02G0040920-1B, Sspon.02G0018070-2B, Sspon.03G0016300-1A, Sspon.03G0016300-1P

RNA processing > organelle machinery > RNA modification > C-to-U RNA editing > PPR-type RNA editing factor activities > RNA editing factor (MEF37) (3):
Sspon.01G0034710-1B Sspon.01G0034710-3D Sspon.01G0034710-2C

RNA processing > organelle machinery > RNA modification > C-to-U RNA editing > PPR-type RNA editing factor activities > RNA editing factor (MEF29) (1):
Sspon.08G0027570-2D

RNA processing > organelle machinery > RNA modification > C-to-U RNA editing > PPR-type RNA editing factor activities > RNA editing factor (REME1) (1):
Sspon.06G0001810-1A

RNA processing > organelle machinery > RNA modification > C-to-U RNA editing > PPR-type RNA editing factor activities > RNA editing factor (REME2/PGL1) (1):
Sspon.07G0019010-3D

RNA processing > organelle machinery > RNA modification > C-to-U RNA editing > PPR-type RNA editing factor activities > RNA editing factor (MEF35) (2):
- Sspon.07G0023660-1B
- Sspon.07G0023660-2C

RNA processing > organelle machinery > RNA modification > C-to-U RNA editing > PPR-type RNA editing factor activities > RNA editing factor (OTP72) (6):
- Sspon.03G0038660-1C
- Sspon.03G0038660-2D
- Sspon.06G0003820-1A
- Sspon.06G0003820-1P
- Sspon.03G0037970-1C
- Sspon.06G0003820-2B

RNA processing > organelle machinery > RNA modification > C-to-U RNA editing > PPR-type RNA editing factor activities > RNA editing factor (OTP87) (1):
- Sspon.02G0014710-2C

RNA processing > organelle machinery > RNA modification > C-to-U RNA editing > PPR-type RNA editing factor activities > RNA editing factor (MEF32) (3):
- Sspon.07G0008080-1A
- Sspon.07G0008080-2C
- Sspon.07G0008080-3D

RNA processing > organelle machinery > RNA modification > C-to-U RNA editing > PPR-type RNA editing factor activities > RNA editing factor (MEF25) (1):
- Sspon.01G0013670-1A

RNA processing > organelle machinery > RNA modification > C-to-U RNA editing > PPR-type RNA editing factor activities > RNA editing factor (DYW7) (4):
- Sspon.06G0012890-2B
- Sspon.06G0012890-1A
- Sspon.06G0012890-4D
- Sspon.06G0012890-3C

RNA processing > organelle machinery > RNA modification > C-to-U RNA editing > PPR-type RNA editing factor activities > RNA editing factor (DEK36) (3):
Sspon.01G0029530-1A, Sspon.01G0029530-2B, Sspon.01G0029530-3D

RNA processing > organelle machinery > RNA modification > C-to-U RNA editing > PPR-type RNA editing factor activities > RNA editing factor (GRS1/EMP9) (2):
- Sspon.02G0000120-1A
- Sspon.02G0000120-2D

RNA processing > organelle machinery > RNA modification > C-to-U RNA editing > PPR-type RNA editing factor activities > RNA editing factor (SEL1/PDM1) (2):
Sspon.01G0015780-1A, Sspon.01G0015780-2B

RNA processing > organelle machinery > RNA modification > C-to-U RNA editing > PPR-type RNA editing factor activities > RNA editing factor (CLB19) (4):
- Sspon.02G0023260-2C
- Sspon.04G0002570-1A
- Sspon.04G0002570-2B
- Sspon.04G0002570-3D

RNA processing > organelle machinery > RNA modification > C-to-U RNA editing > PPR-type RNA editing factor activities > RNA editing factor (ECB2/VAC1) (4):
- Sspon.07G0001600-1A
- Sspon.07G0001600-2B
- Sspon.07G0001600-3C
- Sspon.07G0001600-4D

RNA processing > organelle machinery > RNA modification > C-to-U RNA editing > PPR-type RNA editing factor activities > RNA editing factor (AEF1) (2):
Sspon.05G0023390-1B, Sspon.05G0023390-2C

RNA processing > organelle machinery > RNA modification > C-to-U RNA editing > PPR-type RNA editing factor activities > RNA editing factor (CRR21) (3):
Sspon.03G0011650-3C, Sspon.03G0011650-1A, Sspon.03G0011650-2B

RNA processing > organelle machinery > RNA modification > C-to-U RNA editing > PPR-type RNA editing factor activities > RNA editing factor (CRR22) (2):
- Sspon.01G0047790-1B
- Sspon.01G0047790-2D

RNA processing > organelle machinery > RNA modification > C-to-U RNA editing > PPR-type RNA editing factor activities > RNA editing factor (CRR28) (1):
Sspon.02G0023120-2C

RNA processing > organelle machinery > RNA modification > C-to-U RNA editing > PPR-type RNA editing factor activities > RNA editing factor (ELI1) (2):
Sspon.02G0052810-1C, Sspon.02G0052810-2D

RNA processing > organelle machinery > RNA modification > C-to-U RNA editing > PPR-type RNA editing factor activities > RNA editing factor (OTP81) (1):
- Sspon.03G0036450-3D

RNA processing > organelle machinery > RNA modification > C-to-U RNA editing > PPR-type RNA editing factor activities > RNA editing factor (OTP85) (3):
- Sspon.01G0048840-1B
- Sspon.01G0048840-1P
- Sspon.01G0048840-2P

RNA processing > organelle machinery > RNA modification > C-to-U RNA editing > PPR-type RNA editing factor activities > RNA editing factor (OTP86) (3):
- Sspon.05G0009410-1P
- Sspon.05G0009410-2B
- Sspon.05G0009410-3C

RNA processing > organelle machinery > RNA modification > C-to-U RNA editing > PPR-type RNA editing factor activities > RNA editing factor (PPME) (3):
- Sspon.02G0001170-1A
- Sspon.02G0001170-1P
- Sspon.02G0001170-2D

RNA processing > organelle machinery > RNA modification > C-to-U RNA editing > PPR-type RNA editing factor activities > RNA editing factor (PDM2) (3):
Sspon.03G0013220-1A, Sspon.03G0033220-1B, Sspon.03G0013220-2C

RNA processing > organelle machinery > RNA modification > C-to-U RNA editing > PPR-type RNA editing factor activities > RNA editing factor (CWM1) (5):
Sspon.03G0023080-1A, Sspon.03G0023080-2B, Sspon.03G0023080-3C, Sspon.03G0023080-3P, Sspon.03G0023080-4P

RNA processing > organelle machinery > RNA modification > C-to-U RNA editing > PPR-type RNA editing factor activities > RNA editing factor (CRR2) (3):
- Sspon.03G0002760-1A
- Sspon.03G0002760-2C
- Sspon.03G0002760-3D

RNA processing > organelle machinery > RNA modification > C-to-U RNA editing > PPR-type RNA editing factor activities > RNA editing factor (PGN) (2):
- Sspon.03G0015680-2C
- Sspon.03G0015680-1A

RNA processing > organelle machinery > RNA modification > C-to-U RNA editing > PPR-type RNA editing factor activities > RNA editing factor (MEF9) (2):
- Sspon.08G0011160-4D
- Sspon.08G0011160-2B

RNA processing > organelle machinery > RNA modification > C-to-U RNA editing > PPR-type RNA editing factor activities > RNA editing factor (MEF10) (2):
- Sspon.03G0003890-1A
- Sspon.03G0003890-2B

RNA processing > organelle machinery > RNA modification > C-to-U RNA editing > PPR-type RNA editing factor activities > RNA editing factor (MEF11) (3):
- Sspon.03G0027060-2C
- Sspon.03G0027070-1B
- Sspon.03G0027060-1B
